N(7)-methylguanine-tRNA biosynthesis in Leucocoprinus leucothites

Class: tRNA modification. Proteins placed by automatic annotation (unreviewed entries).

Member: tRNA (guanine(46)-N(7))-methyltransferase (EC 2.1.1.33). Genes: TRM8 (D9756_003186, A0A8H5LJS1)
  guanosine(46) in tRNA + S-adenosyl-L-methionine = N(7)-methylguanosine(46) in tRNA + S-adenosyl-L-homocysteine [RHEA:42708]
Other members. Genes: D9756_002260 (A0A8H5GBT3)
